# Valine, leucine and isoleucine biosynthesis - Pseudomonas atacamensis
KEGG pathway pata00290
Organism: Pseudomonas atacamensis (Prokaryotes > Bacteria > other Gammaproteobacteria > Pseudomonas)
Derived from the reference map by orthology, which does not show that the pathway is active here.
Only part of this genome's gene assignments is listed here.
Class: Metabolism > Amino acid metabolism

Valine/isoleucine biosynthesis, pyruvate => valine / 2-oxobutanoate => isoleucine (module M00019, complete in this genome)
1) Pyruvate => (S)-2-Acetolactate. (S)-2-Acetolactate + CO2 <=> 2 Pyruvate (R00226, EC 2.2.1.6). Catalysed by acetolactate synthase I/II/III large subunit: JWU58_05090; acetolactate synthase I/III small subunit: ilvN (JWU58_05095).
2) (S)-2-Acetolactate <=> 3-Hydroxy-3-methyl-2-oxobutanoic acid (R05071, EC 1.1.1.86). Catalysed by ketol-acid reductoisomerase: ilvC (JWU58_05100).
3) 3-Hydroxy-3-methyl-2-oxobutanoic acid <=> (R)-2,3-Dihydroxy-3-methylbutanoate. (R)-2,3-Dihydroxy-3-methylbutanoate + NADP+ <=> 3-Hydroxy-3-methyl-2-oxobutanoic acid + NADPH + H+ (R04440, EC 1.1.1.86). Catalysed by ketol-acid reductoisomerase: ilvC.
  Alternative to steps 2-3: (S)-2-Acetolactate => (R)-2,3-Dihydroxy-3-methylbutanoate. (R)-2,3-Dihydroxy-3-methylbutanoate + NADP+ <=> (S)-2-Acetolactate + NADPH + H+ (R04439, EC 1.1.1.86). Catalysed by ketol-acid reductoisomerase: ilvC.
4) (R)-2,3-Dihydroxy-3-methylbutanoate => 3-Methyl-2-oxobutanoic acid. (R)-2,3-Dihydroxy-3-methylbutanoate <=> 3-Methyl-2-oxobutanoic acid + H2O (R04441, EC 4.2.1.9). Catalysed by dihydroxy-acid dehydratase: ilvD (JWU58_02285).
5) 3-Methyl-2-oxobutanoic acid => L-Valine. Reaction R01214.
6) New starting compound: 2-Oxobutanoate => (S)-2-Aceto-2-hydroxybutanoate. Pyruvate + 2-Oxobutanoate <=> (S)-2-Aceto-2-hydroxybutanoate + CO2 (R08648, EC 2.2.1.6). Catalysed by acetolactate synthase I/II/III large subunit: JWU58_05090; acetolactate synthase I/III small subunit: ilvN.
7) (S)-2-Aceto-2-hydroxybutanoate <=> (R)-3-Hydroxy-3-methyl-2-oxopentanoate (R05069, EC 1.1.1.86). Catalysed by ketol-acid reductoisomerase: ilvC.
8) (R)-3-Hydroxy-3-methyl-2-oxopentanoate <=> (R)-2,3-Dihydroxy-3-methylpentanoate. (R)-2,3-Dihydroxy-3-methylpentanoate + NADP+ <=> (R)-3-Hydroxy-3-methyl-2-oxopentanoate + NADPH + H+ (R05068, EC 1.1.1.86). Catalysed by ketol-acid reductoisomerase: ilvC.
9) (R)-2,3-Dihydroxy-3-methylpentanoate => (S)-3-Methyl-2-oxopentanoic acid. (R)-2,3-Dihydroxy-3-methylpentanoate <=> (S)-3-Methyl-2-oxopentanoic acid + H2O (R05070, EC 4.2.1.9). Catalysed by dihydroxy-acid dehydratase: ilvD.
10) (S)-3-Methyl-2-oxopentanoic acid => L-Isoleucine. Reaction R02199.

Leucine biosynthesis, 2-oxoisovalerate => 2-oxoisocaproate (module M00432, complete in this genome)
1) 3-Methyl-2-oxobutanoic acid + Acetyl-CoA => alpha-Isopropylmalate. alpha-Isopropylmalate + CoA <=> Acetyl-CoA + 3-Methyl-2-oxobutanoic acid + H2O (R01213, EC 2.3.3.13). Catalysed by 2-isopropylmalate synthase: leuA (JWU58_06040).
2) alpha-Isopropylmalate <=> (2R,3S)-3-Isopropylmalate. alpha-Isopropylmalate <=> 2-Isopropylmaleate + H2O (R03968, EC 4.2.1.33). Catalysed by 3-isopropylmalate/(R)-2-methylmalate dehydratase large subunit: leuC (JWU58_17870); 3-isopropylmalate/(R)-2-methylmalate dehydratase small subunit: leuD (JWU58_17865). Then: (2R,3S)-3-Isopropylmalate <=> 2-Isopropylmaleate + H2O (R04001, EC 4.2.1.33). Catalysed by 3-isopropylmalate/(R)-2-methylmalate dehydratase large subunit: leuC; 3-isopropylmalate/(R)-2-methylmalate dehydratase small subunit: leuD.
3) (2R,3S)-3-Isopropylmalate => 4-Methyl-2-oxopentanoate. (2R,3S)-3-Isopropylmalate + NAD+ <=> (2S)-2-Isopropyl-3-oxosuccinate + NADH + H+ (R04426, EC 1.1.1.85). Catalysed by 3-isopropylmalate dehydrogenase: leuB (JWU58_17855). Then: 4-Methyl-2-oxopentanoate + CO2 <=> (2S)-2-Isopropyl-3-oxosuccinate (R01652). Non-enzymatic.

Isoleucine biosynthesis, pyruvate => 2-oxobutanoate (module M00535, partly present)
1) Pyruvate => (R)-2-Methylmalate. Reaction R07399.
2) (R)-2-Methylmalate => 2-Methylmaleate. (R)-2-Methylmalate <=> 2-Methylmaleate + H2O (R03896, EC 4.2.1.35). Catalysed by 3-isopropylmalate/(R)-2-methylmalate dehydratase large subunit: leuC; 3-isopropylmalate/(R)-2-methylmalate dehydratase small subunit: leuD.
3) 2-Methylmaleate => D-erythro-3-Methylmalate. 2-Methylmaleate + H2O <=> D-erythro-3-Methylmalate (R03898, EC 4.2.1.35). Catalysed by 3-isopropylmalate/(R)-2-methylmalate dehydratase large subunit: leuC; 3-isopropylmalate/(R)-2-methylmalate dehydratase small subunit: leuD.
4) D-erythro-3-Methylmalate => 2-Oxobutanoate. 2-Oxobutanoate + CO2 + NADH + H+ <=> D-erythro-3-Methylmalate + NAD+ (R00994, EC 1.1.1.85). Catalysed by 3-isopropylmalate dehydrogenase: leuB.

Further reactions
  L-Threonine => 2-Oxobutanoate. L-Threonine <=> 2-Oxobutanoate + Ammonia (R00996, EC 4.3.1.19). Catalysed by threonine dehydratase: ilvA (JWU58_02175), ilvA (JWU58_12710).

Modules complete in this genome
  Valine/isoleucine biosynthesis, pyruvate => valine / 2-oxobutanoate => isoleucine (M00019)
  Isoleucine biosynthesis, threonine => 2-oxobutanoate => isoleucine (M00570)
  Leucine biosynthesis, 2-oxoisovalerate => 2-oxoisocaproate (M00432)
